GMP biosynthesis in Streptomyces pacificus

Class: Purine metabolism. Proteins placed by automatic annotation (unreviewed entries).

Sub-pathway: GMP from XMP (L-Gln route)
Step 1 of 1: GMP synthase (glutamine-hydrolyzing) (EC 6.3.5.2). Genes: guaA (SCWH03_23160, A0A6A0AVX3)
  XMP + L-glutamine + ATP + H2O = GMP + L-glutamate + AMP + diphosphate + 2 H(+) [RHEA:11680]
